Organism: Sitta europaea. Proteins placed by automatic annotation (unreviewed entries).

Member: phosphatidate phosphatase (EC 3.1.3.4); diacylglycerol diphosphate phosphatase (EC 3.6.1.75); 2-lysophosphatidate phosphatase (EC 3.1.3.106). Genes: Plpp1 (SITEUR_R12775, A0A7L1URH6)
  a 1,2-diacyl-sn-glycero-3-phosphate + H2O = a 1,2-diacyl-sn-glycerol + phosphate [RHEA:27429]
  a monoacyl-sn-glycero-3-phosphate + H2O = a monoacylglycerol + phosphate [RHEA:46736]
  (9Z)-octadecenoyl-sn-glycero-3-phosphate + H2O = (9Z-octadecenoyl)-glycerol + phosphate [RHEA:50884]
  1,2-dihexadecanoyl-sn-glycero-3-phosphate + H2O = 1,2-dihexadecanoyl-sn-glycerol + phosphate [RHEA:43236]
  1,2-di-(9Z-octadecenoyl)-sn-glycero-3-phosphate + H2O = 1,2-di-(9Z-octadecenoyl)-sn-glycerol + phosphate [RHEA:43244]
  N-(octanoyl)-sphing-4-enine-1-phosphate + H2O = N-octanoylsphing-4-enine + phosphate [RHEA:62040]
  N-(9Z-octadecenoyl)-ethanolamine phosphate + H2O = N-(9Z-octadecenoyl) ethanolamine + phosphate [RHEA:62160]
  an N-acylsphing-4-enine 1-phosphate + H2O = an N-acylsphing-4-enine + phosphate [RHEA:33743]
  sphing-4-enine 1-phosphate + H2O = sphing-4-enine + phosphate [RHEA:27518]
  1-(9Z-octadecenoyl)-sn-glycero-3-phosphate + H2O = 1-(9Z-octadecenoyl)-sn-glycerol + phosphate [RHEA:39835]
  a 1,2-diacyl-sn-glycerol 3-diphosphate + H2O = a 1,2-diacyl-sn-glycero-3-phosphate + phosphate + H(+) [RHEA:27449]
  a 1-acyl-sn-glycero-3-phosphate + H2O = a 1-acyl-sn-glycerol + phosphate [RHEA:33155]
  1-hexadecanoyl-2-(9Z-octadecenoyl)-sn-glycero-3-phosphate + H2O = 1-hexadecanoyl-2-(9Z-octadecenoyl)-sn-glycerol + phosphate [RHEA:41255]
Other members. Genes: Lpcat1 (SITEUR_R03628, A0A7L1UYV3), Plpp4 (SITEUR_R02368, A0A7L1V6V2), Plpp5 (SITEUR_R01120, A0A7L1VM43)

Pathway: phospholipid metabolism (lipid metabolism) in Sitta europaea.
